One subsystem of EMBL GEMs Streptomyces flavovariabilis NRRL B 16367, a genome-scale metabolic model of Streptomyces flavovariabilis NRRL B 16367: 7 reactions and 1 gene.
The model file names no subsystems; reactions are grouped by the subsystem or pathway that their identifiers have in BiGG, VMH, KEGG or MetaCyc, so a group may be only a fragment of its pathway.

1. FMN dependent monooxygenase  ethanesulfonate
   O2 + Ethanesulfonate + Flavin mononucleotide reduced => Acetaldehyde + FMN + H+ + H2O + Sulfite  (cytosol)
   Genes: WP_031141405.1

2. FmnRD dependent monooxygenase  methanesulfonate
   Methanesulfonate + O2 + Flavin mononucleotide reduced => Formaldehyde + FMN + H+ + H2O + Sulfite  (cytosol)
   Genes: WP_031141405.1

3. FMN dependent monooxygenase  butanesulfonate
   O2 + Butanesulfonate + Flavin mononucleotide reduced => Butanal + FMN + H+ + H2O + Sulfite  (cytosol)
   Genes: WP_031141405.1

4. FMN dependent monooxygenase  hexanesulfonate
   O2 + Flavin mononucleotide reduced + Hexanesulfonate => FMN + H+ + H2O + Sulfite + Hexanal  (cytosol)
   Genes: WP_031141405.1

5. FMN dependent monooxygenase  taurine
   O2 + Taurine + Flavin mononucleotide reduced => FMN + H+ + H2O + Sulfite + Aminoacetaldehyde  (cytosol)
   Genes: WP_031141405.1

6. FMN dependent monooxygenase  sulfoacetate
   O2 + Flavin mononucleotide reduced + Sulfoacetate => FMN + Glyoxylate + H+ + H2O + Sulfite  (cytosol)
   Genes: WP_031141405.1

7. FMN dependent monooxygenase  isethionate
   O2 + Flavin mononucleotide reduced + Isethionate => FMN + Glycolaldehyde + H+ + H2O + Sulfite  (cytosol)
   Genes: WP_031141405.1

Subsystem: Phosphate and sulfur